Pathway: Protein processing in endoplasmic reticulum - Leptothrix cholodnii
KEGG pathway lch04141
Organism: Leptothrix cholodnii (Prokaryotes > Bacteria > Betaproteobacteria > Leptothrix)
The steps and any description are KEGG's general ones. This genome's genes are matched to them by orthology.
Class: Genetic Information Processing > Folding, sorting and degradation

The endoplasmic reticulum (ER) is a subcellular organelle where proteins are folded with the help of lumenal chaperones. Newly synthesized peptides enter the ER via the sec61 pore and are glycosylated. Correctly folded proteins are packaged into transport vesicles that shuttle them to the Golgi complex. Misfolded proteins are retained within the ER lumen in complex with molecular chaperones. Proteins that are terminally misfolded bind to BiP and are directed toward degradation through the proteasome in a process called ER-associated degradation (ERAD). Accumulation of misfolded proteins in the ER causes ER stress and activates a signaling pathway called the unfolded protein response (UPR). In certain severe situations, however, the protective mechanisms activated by the UPR are not sufficient to restore normal ER function and cells die by apoptosis.

Genes
  Lcho_0551: heat shock protein Hsp90 [K04079]
  Lcho_3375: heat shock protein Hsp20 [K13993]
  Lcho_3376: heat shock protein Hsp20 [K13993]
